Tyrosine metabolism - Duganella zoogloeoides
KEGG pathway dzo00350
Organism: Duganella zoogloeoides (Prokaryotes > Bacteria > Betaproteobacteria > Duganella)
Genes are placed on KEGG's reference pathway by orthology. The organism may not use every step.
Class: Metabolism > Amino acid metabolism

Tyrosine degradation, tyrosine => homogentisate (module M00044, complete in this genome):
Step 1: L-Tyrosine <=> 3-(4-Hydroxyphenyl)pyruvate. L-Tyrosine + 2-Oxoglutarate <=> 3-(4-Hydroxyphenyl)pyruvate + L-Glutamate (R00734, EC 2.6.1.1, 2.6.1.57, 2.6.1.9). Catalysed by aspartate aminotransferase: SR858_11640; histidinol-phosphate aminotransferase: hisC (SR858_10545), hisC (SR858_20030), hisC (SR858_26925); aromatic-amino-acid transaminase: SR858_18295.
Step 2: 3-(4-Hydroxyphenyl)pyruvate => Homogentisate. 3-(4-Hydroxyphenyl)pyruvate + Oxygen <=> Homogentisate + CO2 (R02521, EC 1.13.11.27). Catalysed by 4-hydroxyphenylpyruvate dioxygenase: SR858_21215, hppD (SR858_24790).
Step 3: Homogentisate => 4-Maleylacetoacetate. Homogentisate + Oxygen <=> 4-Maleylacetoacetate (R02519, EC 1.13.11.5). Catalysed by homogentisate 1,2-dioxygenase: hmgA (SR858_11485).
Step 4: 4-Maleylacetoacetate <=> 4-Fumarylacetoacetate (R03181, EC 5.2.1.2). Catalysed by maleylacetoacetate isomerase: maiA (SR858_18085).
Step 5: 4-Fumarylacetoacetate => Acetoacetate + Fumarate. Acetoacetate + Fumarate <=> 4-Fumarylacetoacetate + H2O (R01364, EC 3.7.1.2). Catalysed by fumarylacetoacetate (FAA) hydrolase: SR858_18090.

Further reactions:
  Tyramine => 4-Hydroxyphenylacetaldehyde. Tyramine + H2O + Oxygen <=> 4-Hydroxyphenylacetaldehyde + Ammonia + Hydrogen peroxide (R02382, EC 1.4.3.4). Catalysed by monoamine oxidase: SR858_08560.
  3-Fumarylpyruvate => Pyruvate + Fumarate. 3-Fumarylpyruvate + H2O <=> Fumarate + Pyruvate (R01085, EC 3.7.1.20). Catalysed by fumarylpyruvate hydrolase: SR858_18760.
  Succinate semialdehyde => Succinate. Succinate semialdehyde + NAD+ + H2O <=> Succinate + NADH + H+ (R00713, EC 1.2.1.16). Catalysed by succinate-semialdehyde dehydrogenase / glutarate-semialdehyde dehydrogenase: SR858_08115, SR858_15785, gabD (SR858_26040).
  Succinate semialdehyde => Succinate. Succinate semialdehyde + NADP+ + H2O <=> Succinate + NADPH + H+ (R00714, EC 1.2.1.16, 1.2.1.79). Catalysed by succinate-semialdehyde dehydrogenase / glutarate-semialdehyde dehydrogenase: SR858_08115, SR858_15785, gabD.
  Dopamine => 3,4-Dihydroxyphenylacetaldehyde. Dopamine + H2O + Oxygen <=> 3,4-Dihydroxyphenylacetaldehyde + Ammonia + Hydrogen peroxide (R04300, EC 1.4.3.4). Catalysed by monoamine oxidase: SR858_08560.
  3-Methoxytyramine => 3-Methoxy-4-hydroxyphenylacetaldehyde. 3-Methoxytyramine + H2O + Oxygen <=> 3-Methoxy-4-hydroxyphenylacetaldehyde + Hydrogen peroxide + Ammonia (R04890, EC 1.4.3.4). Catalysed by monoamine oxidase: SR858_08560.
  L-Noradrenaline => 3,4-Dihydroxymandelaldehyde. L-Noradrenaline + H2O + Oxygen <=> 3,4-Dihydroxymandelaldehyde + Ammonia + Hydrogen peroxide (R02532, EC 1.4.3.4). Catalysed by monoamine oxidase: SR858_08560.
  L-Normetanephrine => 3-Methoxy-4-hydroxyphenylglycolaldehyde. L-Normetanephrine + H2O + Oxygen <=> 3-Methoxy-4-hydroxyphenylglycolaldehyde + Ammonia + Hydrogen peroxide (R04893, EC 1.4.3.4). Catalysed by monoamine oxidase: SR858_08560.
  L-Adrenaline => 3,4-Dihydroxymandelaldehyde. L-Adrenaline + H2O + Oxygen <=> 3,4-Dihydroxymandelaldehyde + Methylamine + Hydrogen peroxide (R02919, EC 1.4.3.4). Catalysed by monoamine oxidase: SR858_08560.
  L-Metanephrine => 3-Methoxy-4-hydroxyphenylglycolaldehyde. L-Metanephrine + H2O + Oxygen <=> 3-Methoxy-4-hydroxyphenylglycolaldehyde + Hydrogen peroxide + Methylamine (R04894, EC 1.4.3.4). Catalysed by monoamine oxidase: SR858_08560.
  3,4-Dihydroxyphenylethyleneglycol <=> 3,4-Dihydroxymandelaldehyde. 3,4-Dihydroxyphenylethyleneglycol + NAD+ <=> 3,4-Dihydroxymandelaldehyde + NADH + H+ (R04880, EC 1.1.1.1). Catalysed by S-(hydroxymethyl)glutathione dehydrogenase / alcohol dehydrogenase: SR858_02575, SR858_13470.

Modules complete in this genome:
  Tyrosine degradation, tyrosine => homogentisate (M00044)
